L-isoleucine biosynthesis in Methylocystis bryophila

Class: Amino-acid biosynthesis. Proteins placed by automatic annotation (unreviewed entries).

Sub-pathway: 2-oxobutanoate from pyruvate
Step 1 of 3: (R)-citramalate synthase (EC 2.3.3.21). Genes: B1812_18325 (A0A1W6MYU2)
  pyruvate + acetyl-CoA + H2O = (3R)-citramalate + CoA + H(+) [RHEA:19045]

Sub-pathway: L-isoleucine from 2-oxobutanoate
Step 1 of 4: acetolactate synthase (EC 2.2.1.6). Genes: B1812_19990 (A0A1W6MZG5), B1812_19980 (A0A1W6MZK6)
  2 pyruvate + H(+) = (2S)-2-acetolactate + CO2 [RHEA:25249]
Step 2 of 4: ketol-acid reductoisomerase (NADP(+)) (EC 1.1.1.86); ketol-acid reductoisomerase [NAD(P)(+)] (EC 1.1.1.383). Genes: ilvC (B1812_10275, A0A1W6N125)
  (2R)-2,3-dihydroxy-3-methylbutanoate + NADP(+) = (2S)-2-acetolactate + NADPH + H(+) [RHEA:22068]
  (2R,3R)-2,3-dihydroxy-3-methylpentanoate + NADP(+) = (S)-2-ethyl-2-hydroxy-3-oxobutanoate + NADPH + H(+) [RHEA:13493]
Step 3 of 4: dihydroxy-acid dehydratase (EC 4.2.1.9). Genes: ilvD (B1812_17145, A0A1W6MYB6)
  (2R)-2,3-dihydroxy-3-methylbutanoate = 3-methyl-2-oxobutanoate + H2O [RHEA:24809]
  (2R,3R)-2,3-dihydroxy-3-methylpentanoate = (S)-3-methyl-2-oxopentanoate + H2O [RHEA:27694]
Step 4 of 4: branched-chain-amino-acid transaminase (EC 2.6.1.42). Genes: ilvE (B1812_19775, A0A1W6MZI6)
  L-isoleucine + 2-oxoglutarate = (S)-3-methyl-2-oxopentanoate + L-glutamate [RHEA:24801]
  L-valine + 2-oxoglutarate = 3-methyl-2-oxobutanoate + L-glutamate [RHEA:24813]
  L-leucine + 2-oxoglutarate = 4-methyl-2-oxopentanoate + L-glutamate [RHEA:18321]
